Organism: Emiliania huxleyi CCMP1516. Proteins placed by automatic annotation (unreviewed entries).

Other members. Genes: EMIHUDRAFT_436024 (A0A0D3J9B0), EMIHUDRAFT_442209 (A0A0D3K6R8), EMIHUDRAFT_440242 (A0A0D3KQE0)

Pathway: fatty acid beta-oxidation (lipid metabolism) in Emiliania huxleyi CCMP1516.
